# Pantothenate and CoA biosynthesis - Streptomyces phaeoluteigriseus
KEGG pathway sphw00770
Organism: Streptomyces phaeoluteigriseus (Prokaryotes > Bacteria > Actinomycetota > Streptomyces)
The steps and any description are KEGG's general ones. This genome's genes are matched to them by orthology.
Class: Metabolism > Metabolism of cofactors and vitamins

Pantothenate biosynthesis, valine/L-aspartate => pantothenate (module M00119, complete in this genome):
Step 1: L-Valine <=> 3-Methyl-2-oxobutanoic acid. L-Valine + 2-Oxoglutarate <=> 3-Methyl-2-oxobutanoic acid + L-Glutamate (R01214, EC 2.6.1.42). Catalysed by branched-chain amino acid aminotransferase: NFX46_28210, NFX46_07525.
Step 2: 3-Methyl-2-oxobutanoic acid => 2-Dehydropantoate. 5,10-Methylenetetrahydrofolate + 3-Methyl-2-oxobutanoic acid + H2O <=> Tetrahydrofolate + 2-Dehydropantoate (R01226, EC 2.1.2.11). Catalysed by 3-methyl-2-oxobutanoate hydroxymethyltransferase: panB (NFX46_31995).
Step 3: 2-Dehydropantoate <=> (R)-Pantoate. (R)-Pantoate + NADP+ <=> 2-Dehydropantoate + NADPH + H+ (R02472, EC 1.1.1.169). Catalysed by 2-dehydropantoate 2-reductase: NFX46_11500, NFX46_32555.
Step 4: New starting compound: L-Aspartate => beta-Alanine. L-Aspartate <=> beta-Alanine + CO2 (R00489, EC 4.1.1.11). Catalysed by aspartate 1-decarboxylase: NFX46_13525.
Step 5: (R)-Pantoate + beta-Alanine => Pantothenate. ATP + (R)-Pantoate + beta-Alanine <=> AMP + Diphosphate + Pantothenate (R02473, EC 6.3.2.1). Catalysed by pantoate--beta-alanine ligase: panC (NFX46_02495).

Coenzyme A biosynthesis, pantothenate => CoA (module M00120, complete in this genome):
Step 1: Pantothenate => D-4'-Phosphopantothenate. ATP + Pantothenate <=> ADP + D-4'-Phosphopantothenate (R03018, EC 2.7.1.33). Catalysed by type I pantothenate kinase: coaA (NFX46_03965); type III pantothenate kinase: NFX46_02510.
Step 2: D-4'-Phosphopantothenate => (R)-4'-Phosphopantothenoyl-L-cysteine. CTP + D-4'-Phosphopantothenate + L-Cysteine <=> CMP + Diphosphate + (R)-4'-Phosphopantothenoyl-L-cysteine (R04231, EC 6.3.2.5). Catalysed by phosphopantothenoylcysteine decarboxylase / phosphopantothenate---cysteine ligase: coaBC (NFX46_27835).
Step 3: (R)-4'-Phosphopantothenoyl-L-cysteine => Pantetheine 4'-phosphate. (R)-4'-Phosphopantothenoyl-L-cysteine <=> Pantetheine 4'-phosphate + CO2 (R03269, EC 4.1.1.36). Catalysed by phosphopantothenoylcysteine decarboxylase / phosphopantothenate---cysteine ligase: coaBC.
Step 4: Pantetheine 4'-phosphate <=> Dephospho-CoA. ATP + Pantetheine 4'-phosphate <=> Diphosphate + Dephospho-CoA (R03035, EC 2.7.7.3). Catalysed by pantetheine-phosphate adenylyltransferase: coaD (NFX46_07785).
Step 5: Dephospho-CoA => CoA. ATP + Dephospho-CoA <=> ADP + CoA (R00130, EC 2.7.1.24). Catalysed by dephospho-CoA kinase: coaE (NFX46_30690).

Further reactions:
- 3-Aminopropanal => beta-Alanine. 3-Aminopropanal + NAD+ + H2O <=> beta-Alanine + NADH + H+ (R00904, EC 1.2.1.3). Catalysed by aldehyde dehydrogenase (NAD+): NFX46_23935, NFX46_29095, NFX46_32410, NFX46_02315, NFX46_04805.
- CoA + Apo-[acyl-carrier protein] => Acyl-carrier protein + Adenosine 3',5'-bisphosphate. CoA + Apo-[acyl-carrier protein] <=> Adenosine 3',5'-bisphosphate + Acyl-carrier protein (R01625, EC 2.7.8.7, 2.7.8.-). Catalysed by holo-[acyl-carrier protein] synthase: NFX46_03990; 4'-phosphopantetheinyl transferase: NFX46_34375.
- Pyruvate => (S)-2-Acetolactate. (S)-2-Acetolactate + CO2 <=> 2 Pyruvate (R00226, EC 2.2.1.6). Catalysed by acetolactate synthase I/II/III large subunit: NFX46_34775, NFX46_07450; acetolactate synthase I/III small subunit: ilvN (NFX46_07455).
- (S)-2-Acetolactate => (R)-2,3-Dihydroxy-3-methylbutanoate. (R)-2,3-Dihydroxy-3-methylbutanoate + NADP+ <=> (S)-2-Acetolactate + NADPH + H+ (R04439, EC 1.1.1.86). Catalysed by ketol-acid reductoisomerase: ilvC (NFX46_07460).
- (R)-2,3-Dihydroxy-3-methylbutanoate => 3-Methyl-2-oxobutanoic acid. (R)-2,3-Dihydroxy-3-methylbutanoate <=> 3-Methyl-2-oxobutanoic acid + H2O (R04441, EC 4.2.1.9). Catalysed by dihydroxy-acid dehydratase: ilvD (NFX46_02635).
- 5,6-Dihydrouracil => 3-Ureidopropionate. 5,6-Dihydrouracil + H2O <=> 3-Ureidopropionate (R02269, EC 3.5.2.2). Catalysed by dihydropyrimidinase: hydA (NFX46_10930).
- 3-Ureidopropionate => beta-Alanine. 3-Ureidopropionate + H2O <=> beta-Alanine + CO2 + Ammonia (R00905, EC 3.5.1.6). Catalysed by beta-ureidopropionase: NFX46_10910, NFX46_10925; beta-ureidopropionase / N-carbamoyl-L-amino-acid hydrolase: NFX46_36195.
- Pantetheine => Pantetheine 4'-phosphate. ATP + Pantetheine <=> ADP + Pantetheine 4'-phosphate (R02971, EC 2.7.1.33). Catalysed by type I pantothenate kinase: coaA; type III pantothenate kinase: NFX46_02510.
- N-((R)-Pantothenoyl)-L-cysteine => (R)-4'-Phosphopantothenoyl-L-cysteine. ATP + N-((R)-Pantothenoyl)-L-cysteine <=> ADP + (R)-4'-Phosphopantothenoyl-L-cysteine (R04391, EC 2.7.1.33). Catalysed by type I pantothenate kinase: coaA; type III pantothenate kinase: NFX46_02510.

Modules complete in this genome:
- Valine/isoleucine biosynthesis, pyruvate => valine / 2-oxobutanoate => isoleucine (M00019)
- Pantothenate biosynthesis, valine/L-aspartate => pantothenate (M00119)
- Coenzyme A biosynthesis, pantothenate => CoA (M00120)
